A KEGG organism pathway
Organism: Erwinia pyri (Prokaryotes > Bacteria > Enterobacteria > Erwinia)
Derived from the reference map by orthology, which does not show that the pathway is active here.

Reactions:
  O-1-Alk-1-enyl-2-acyl-sn-glycero-3-phosphoethanolamine => 1-(1-Alkenyl)-sn-glycero-3-phosphoethanolamine. O-1-Alk-1-enyl-2-acyl-sn-glycero-3-phosphoethanolamine + H2O <=> 1-(1-Alkenyl)-sn-glycero-3-phosphoethanolamine + Carboxylate (R07379, EC 3.1.1.4). Catalysed by phospholipase A1/A2: pldA (Q3V30_20185).
  1-Radyl-2-acyl-sn-glycero-3-phosphocholine => 1-Organyl-2-lyso-sn-glycero-3-phosphocholine. 1-Radyl-2-acyl-sn-glycero-3-phosphocholine + H2O <=> 1-Organyl-2-lyso-sn-glycero-3-phosphocholine + Carboxylate (R07387, EC 3.1.1.4). Catalysed by phospholipase A1/A2: pldA.

The pathway described above: Ether lipid metabolism - Erwinia pyri
KEGG pathway epi00565
Class: Metabolism > Lipid metabolism
